Organism: Rhodoferax ferrireducens T118 DSM 15236, genome GCF_000013605.1 (Betaproteobacteria); 8 of 9 orthologous groups of one pathway present.

- SecA, Preprotein translocase subunit SecA (COG0653): RFER_RS14725 (WP_011465188.1, 921 aa)
- SecB, Preprotein translocase subunit SecB (COG1952): RFER_RS06585 (WP_011463614.1, 155 aa)
- SecE, Preprotein translocase subunit SecE (COG0690): RFER_RS18225 (WP_011465865.1, 127 aa)
- SecG, Protein translocase subunit SecG (COG1314): RFER_RS07510 (WP_011463793.1, 117 aa)
- SecY, Preprotein translocase subunit SecY (COG0201): RFER_RS21395 (WP_011466467.1, 436 aa)
- Srp, Signal recognition particle GTPase Srp/Ffh (COG0541): RFER_RS16915 (WP_011465614.1, 454 aa)
- FtsY, Signal recognition particle GTPase FtsY (COG0552): RFER_RS08465 (WP_011463970.1, 364 aa)
- YidC, Membrane protein insertase Oxa1/YidC/SpoIIIJ (COG0706): RFER_RS21485 (WP_011466486.1, 571 aa)
Not found in this genome: Oxa1 (COG1422)

Pathway or system: Sec pathway.
